Solute transport > carrier-mediated transport > MFS superfamily > ATP:ADP antiporter (NTT)
Amborella trichopoda, MapMan bin assignment (PLAZA 5.0)

Identifier: 24.2.2.14
Parent bin: Solute transport > carrier-mediated transport > MFS superfamily

Genes assigned to this bin (2):
- ATR0083G012
- ATR0665G424
